Organism: Solanum tuberosum
Source: MapMan bin assignment (Mercator4 v7, UniTato)

1 (3):
Soltu.DM.04G023990, Soltu.DM.04G004090, Soltu.DM.07G028160

2 (2):
Soltu.DM.04G028700 Soltu.DM.10G012540

Kinase-regulatory protein *(BKI1) (2):
Soltu.DM.12G005660, Soltu.DM.04G033960

Kinase-regulatory protein *(MAKR1) (1):
Soltu.DM.09G024090

5 (7):
Soltu.DM.01G029510 Soltu.DM.04G037470 Soltu.DM.06G031910 Soltu.DM.09G001130 Soltu.DM.10G022910 Soltu.DM.11G018960 Soltu.DM.12G001120

MapMan bin: Phytohormone action > brassinosteroid > perception and signal transduction > receptor complex
Identifier: 10.3.2.1
Parent bin: Phytohormone action > brassinosteroid > perception and signal transduction
Child terms with annotated genes: 10 > 3 > 2 > 1 > 1 (3); 10 > 3 > 2 > 1 > 2 (2); Phytohormone action > brassinosteroid > perception and signal transduction > receptor complex > kinase-regulatory protein *(BKI1) (2); Phytohormone action > brassinosteroid > perception and signal transduction > receptor complex > kinase-regulatory protein *(MAKR1) (1); 10 > 3 > 2 > 1 > 5 (7)
